Pyridoxal 5'-phosphate salvage in Reichenbachiella agariperforans

Class: Cofactor metabolism. Proteins placed by automatic annotation (unreviewed entries).

Sub-pathway: pyridoxal 5'-phosphate from pyridoxine 5'-phosphate
Step 1 of 1: pyridoxal 5'-phosphate synthase (EC 1.4.3.5). Genes: pdxH (SAMN04488028_101677, A0A1M6KR87)
  pyridoxine 5'-phosphate + O2 = pyridoxal 5'-phosphate + H2O2 [RHEA:15149]
  pyridoxamine 5'-phosphate + O2 + H2O = pyridoxal 5'-phosphate + H2O2 + NH4(+) [RHEA:15817]
